Organism: Litoreibacter arenae DSM 19593. Proteins placed by automatic annotation (unreviewed entries).

Sub-pathway: phosphatidylglycerol from CDP-diacylglycerol
Step 2 of 2: phosphatidylglycerophosphatase (EC 3.1.3.27). Genes: thalar_01638 (S9QL05)
  a 1,2-diacyl-sn-glycero-3-phospho-(1'-sn-glycero-3'-phosphate) + H2O = a 1,2-diacyl-sn-glycero-3-phospho-(1'-sn-glycerol) + phosphate [RHEA:33751]

Pathway: phosphatidylglycerol biosynthesis (phospholipid metabolism) in Litoreibacter arenae DSM 19593.
